Chorismate biosynthesis in Enterococcus plantarum

Class: Metabolic intermediate biosynthesis. Proteins placed by automatic annotation (unreviewed entries).

Sub-pathway: chorismate from D-erythrose 4-phosphate and phosphoenolpyruvate
Step 1 of 7: 3-deoxy-7-phosphoheptulonate synthase (EC 2.5.1.54). Genes: CI088_03405 (A0A2W3ZI80)
  D-erythrose 4-phosphate + phosphoenolpyruvate + H2O = 7-phospho-2-dehydro-3-deoxy-D-arabino-heptonate + phosphate [RHEA:14717]
Step 2 of 7: 3-dehydroquinate synthase (EC 4.2.3.4). Genes: aroB (CI088_08580, A0A2W3Z0H6)
  7-phospho-2-dehydro-3-deoxy-D-arabino-heptonate = 3-dehydroquinate + phosphate [RHEA:21968]
Step 3 of 7: 3-dehydroquinate dehydratase (EC 4.2.1.10). Genes: aroD (CI088_08935, A0A2W3Z0P1)
  3-dehydroquinate = 3-dehydroshikimate + H2O [RHEA:21096]
Step 4 of 7: shikimate dehydrogenase (NADP(+)) (EC 1.1.1.25); quinate/shikimate dehydrogenase [NAD(P)(+)] (EC 1.1.1.282); quinate/shikimate dehydrogenase (NAD(+)) (EC 1.1.1.24). Genes: aroE (CI088_08590, A0A2W3YZS3), aroE (CI088_08945, A0A2W3YZZ7)
  shikimate + NADP(+) = 3-dehydroshikimate + NADPH + H(+) [RHEA:17737]
  shikimate + NAD(+) = 3-dehydroshikimate + NADH + H(+) [RHEA:17741]
  L-quinate + NAD(+) = 3-dehydroquinate + NADH + H(+) [RHEA:22364]
Step 5 of 7: shikimate kinase (EC 2.7.1.71). Genes: aroK (CI088_08560, A0A2W3ZX41)
  shikimate + ATP = 3-phosphoshikimate + ADP + H(+) [RHEA:13121]
Step 6 of 7: 3-phosphoshikimate 1-carboxyvinyltransferase (EC 2.5.1.19). Genes: aroA (CI088_08565, A0A2W4BAP5)
  3-phosphoshikimate + phosphoenolpyruvate = 5-O-(1-carboxyvinyl)-3-phosphoshikimate + phosphate [RHEA:21256]
Step 7 of 7: chorismate synthase (EC 4.2.3.5). Genes: aroC (CI088_08575, A0A2W4BAE6)
  5-O-(1-carboxyvinyl)-3-phosphoshikimate = chorismate + phosphate [RHEA:21020]
